Organism: Commensalibacter intestini. Proteins placed by automatic annotation (unreviewed entries).

Sub-pathway: L-leucine from 3-methyl-2-oxobutanoate
Step 1 of 4: 2-isopropylmalate synthase (EC 2.3.3.13). Genes: leuA (HK18_02685, A0A251ZXS7)
  3-methyl-2-oxobutanoate + acetyl-CoA + H2O = (2S)-2-isopropylmalate + CoA + H(+) [RHEA:21524]
Step 2 of 4: 3-isopropylmalate dehydratase (EC 4.2.1.33). Genes: leuD (HK18_06265, A0A251ZWD6), leuC (HK18_06260, A0A251ZWF7)
  (2R,3S)-3-isopropylmalate = (2S)-2-isopropylmalate [RHEA:32287]
Step 3 of 4: 3-isopropylmalate dehydrogenase (EC 1.1.1.85). Genes: leuB (HK18_06275, A0A251ZWE0)
  (2R,3S)-3-isopropylmalate + NAD(+) = 4-methyl-2-oxopentanoate + CO2 + NADH [RHEA:32271]
Step 4 of 4: branched-chain-amino-acid transaminase (EC 2.6.1.42). Genes: HK18_02700 (A0A251ZXV2)
  L-valine + 2-oxoglutarate = 3-methyl-2-oxobutanoate + L-glutamate [RHEA:24813]
  L-leucine + 2-oxoglutarate = 4-methyl-2-oxopentanoate + L-glutamate [RHEA:18321]
  L-isoleucine + 2-oxoglutarate = (S)-3-methyl-2-oxopentanoate + L-glutamate [RHEA:24801]

Pathway: L-leucine biosynthesis (amino-acid biosynthesis) in Commensalibacter intestini.
